One subsystem of EMBL GEMs Nonlabens dokdonensis DSW 6, a genome-scale metabolic model of Nonlabens dokdonensis DSW 6: 12 reactions and 12 genes.
The model file names no subsystems; reactions are grouped by the subsystem or pathway that their identifiers have in BiGG, VMH, KEGG or MetaCyc, so a group may be only a fragment of its pathway.

- L-Aspartate + ATP ⇌ 4-Phospho-L-aspartate + ADP in the cytosol. Aspartate kinase (EC 2.7.2.4), encoded by WP_015363880.1 or WP_015363913.1.
- L-Aspartate 4-semialdehyde + NADP+ + Phosphate ⇌ 4-Phospho-L-aspartate + H+ + NADPH in the cytosol. Aspartate-semialdehyde dehydrogenase (EC 1.2.1.11), encoded by WP_015361954.1.
- L-Allo-threonine + NADP+ ⇌ L-2-Amino-3-oxobutanoate + H+ + NADPH in the cytosol. L-allo-threonine dehydrogenase (EC 1.1.1.381), encoded by WP_015361762.1.
- L-Homoserine + NADP+ ⇌ L-Aspartate 4-semialdehyde + H+ + NADPH in the cytosol. Homoserine dehydrogenase (NADPH) (EC 1.1.1.3), encoded by WP_015363913.1.
- L-Aspartate 4-semialdehyde + Pyruvate → 2,3-Dihydrodipicolinate + H+ + 2 H2O in the cytosol. Dihydrodipicolinate synthase, encoded by WP_015364218.1.
- 2,3-Dihydrodipicolinate + H+ + NADPH → NADP+ + 2,3,4,5-Tetrahydrodipicolinate in the cytosol. Dihydrodipicolinate reductase (NADPH) (EC 1.3.1.26), encoded by WP_015363478.1.
- H2O + Succinyl-CoA + 2,3,4,5-Tetrahydrodipicolinate → CoA + N-Succinyl-2-L-amino-6-oxoheptanedioate in the cytosol. Tetrahydrodipicolinate succinylase (EC 2.3.1.117), encoded by WP_015361006.1 or WP_015364174.1.
- 2-Oxoglutarate + N-Succinyl-LL-2,6-diaminoheptanedioate ⇌ L-Glutamate + N-Succinyl-2-L-amino-6-oxoheptanedioate in the cytosol. Succinyldiaminopimelate transaminase (EC 2.6.1.17), encoded by WP_015362527.1.
- H2O + N-Succinyl-LL-2,6-diaminoheptanedioate → LL-2,6-Diaminoheptanedioate + Succinate in the cytosol. Succinyl-diaminopimelate desuccinylase (EC 3.5.1.18), no gene assigned.
- LL-2,6-Diaminoheptanedioate ⇌ Meso-2,6-Diaminoheptanedioate in the cytosol. Diaminopimelate epimerase (EC 5.1.1.7), encoded by WP_015363204.1.
- Meso-2,6-Diaminoheptanedioate + H+ → CO2 + L-Lysine in the cytosol. Diaminopimelate decarboxylase (EC 4.1.1.20), encoded by WP_015363488.1.
- H2O + O-Phospho-L-homoserine → Phosphate + L-Threonine in the cytosol. Threonine synthase (EC 4.2.3.1), encoded by WP_015363915.1.

Genes: WP_015361954.1, WP_015363880.1, WP_015363913.1, WP_015361762.1, WP_015363488.1, WP_015363204.1, WP_015363478.1, WP_015364218.1, WP_015362527.1, WP_015361006.1, WP_015364174.1, WP_015363915.1

Subsystem: Threonine and Lysine Metabolism